One subsystem of EMBL GEMs Saccharopolyspora erythraea NRRL 2338, a genome-scale metabolic model of Saccharopolyspora erythraea NRRL 2338: 3 reactions and 4 genes.
The model file names no subsystems; reactions are grouped by the subsystem or pathway that their identifiers have in BiGG, VMH, KEGG or MetaCyc, so a group may be only a fragment of its pathway.

1. Beta-glucosidase, EC 3.2.1.74
   H2O + Cellobiose => 2 D-Glucose  (cytosol)
   Genes: SACE_RS06280 [WP_009947970_1] or SACE_RS31280 [WP_011875061_1]

2. Beta-glucoside kinase
   ATP + H2O + Cellobiose => ADP + D-Glucose 6-phosphate + D-Glucose + H+  (cytosol)
   Genes: SACE_RS07785 [WP_009948144_1]

3. Alpha glucosidase, EC 3.2.1.20
   H2O + Maltose => 2 D-Glucose  (cytosol)
   Genes: SACE_RS20645 [WP_009950059_1]

Subsystem: Starch and sucrose metabolism